One subsystem of 7962 (GEMsforTrophicLevels), a genome-scale metabolic model of Cyprinus carpio: 38 reactions and 11 genes.

1. Acyl Coenzyme A Oxidase, EC 1.3.3.6
   hexacosenoyl-CoA + O2 → H2O2 + trans,cis-2,17-hexacosadienoyl-CoA  (peroxisome)
   Genes: acox1 or ENSCCRG00000043466

2. Enoyl Coenzyme A Hydratase, EC 4.2.1.17
   H2O + trans,cis-2,17-hexacosadienoyl-CoA → 3(S)-hydroxy-hexacosenoyl-CoA  (peroxisome)
   Genes: (ENSCCRG00000010839 or ENSCCRG00000018116) and (ENSCCRG00000019083 or ENSCCRG00000036683) and ENSCCRG00000004975

3. 3-Hydroxyacyl Coenzyme A Dehydrogenase, EC 1.1.1.35, 1.1.1.211
   3(S)-hydroxy-hexacosenoyl-CoA + NAD+ → 3-oxo-hexacosenoyl-CoA + H+ + NADH  (peroxisome)
   Genes: ENSCCRG00000044344

4. Acetyl Coenzyme A C-Acyltransferase, EC 2.3.1.16
   3-oxo-hexacosenoyl-CoA + CoA → (15Z)-tetracosenoyl-CoA + acetyl-CoA  (peroxisome)
   Genes: (ENSCCRG00000012479 or ENSCCRG00000022796 or ENSCCRG00000050749) and ENSCCRG00000044344

5. Acyl Coenzyme A Oxidase, EC 1.3.3.6
   (15Z)-tetracosenoyl-CoA + O2 → H2O2 + trans,cis-2,15-tetracosadienoyl-CoA  (peroxisome)
   Genes: acox1 or ENSCCRG00000043466

6. Enoyl Coenzyme A Hydratase, EC 4.2.1.17
   H2O + trans,cis-2,15-tetracosadienoyl-CoA → 3(S)-hydroxy-cis-15-tetracosaenoyl-CoA  (peroxisome)
   Genes: (ENSCCRG00000010839 or ENSCCRG00000018116) and (ENSCCRG00000019083 or ENSCCRG00000036683) and ENSCCRG00000004975

7. 3-Hydroxyacyl Coenzyme A Dehydrogenase, EC 1.1.1.35, 1.1.1.211
   3(S)-hydroxy-cis-15-tetracosaenoyl-CoA + NAD+ → 3-oxo-cis-15-tetracosaenoyl-CoA + H+ + NADH  (peroxisome)
   Genes: ENSCCRG00000044344

8. Acetyl Coenzyme A C-Acyltransferase, EC 2.3.1.16
   3-oxo-cis-15-tetracosaenoyl-CoA + CoA → (13Z)-docosenoyl-CoA + acetyl-CoA  (peroxisome)
   Genes: (ENSCCRG00000012479 or ENSCCRG00000022796 or ENSCCRG00000050749) and ENSCCRG00000044344

9. Acyl Coenzyme A Oxidase, EC 1.3.3.6
   (13Z)-docosenoyl-CoA + O2 → H2O2 + trans,cis-2,13-docosadienoyl-CoA  (peroxisome)
   Genes: acox1 or ENSCCRG00000043466

10. Enoyl Coenzyme A Hydratase, EC 4.2.1.17
   H2O + trans,cis-2,13-docosadienoyl-CoA → 3(S)-hydroxy-13-cis-docosenoyl-CoA  (peroxisome)
   Genes: (ENSCCRG00000010839 or ENSCCRG00000018116) and (ENSCCRG00000019083 or ENSCCRG00000036683) and ENSCCRG00000004975

11. 3-Hydroxyacyl Coenzyme A Dehydrogenase, EC 1.1.1.35, 1.1.1.211
   3(S)-hydroxy-13-cis-docosenoyl-CoA + NAD+ → 3-oxo-13cis-docosenoyl-CoA + H+ + NADH  (peroxisome)
   Genes: ENSCCRG00000044344

12. Acetyl Coenzyme A C-Acyltransferase, EC 2.3.1.16
   3-oxo-13cis-docosenoyl-CoA + CoA → (11Z)-eicosenoyl-CoA + acetyl-CoA  (peroxisome)
   Genes: (ENSCCRG00000012479 or ENSCCRG00000022796 or ENSCCRG00000050749) and ENSCCRG00000044344

13. Acyl Coenzyme A Oxidase, EC 1.3.3.6
   (11Z)-eicosenoyl-CoA + O2 → H2O2 + trans,cis-2,11-eicosadienoyl-CoA  (peroxisome)
   Genes: acox1 or ENSCCRG00000043466

14. Enoyl Coenzyme A Hydratase, EC 4.2.1.17
   H2O + trans,cis-2,11-eicosadienoyl-CoA → 3(S)-hydroxy-11-cis-eicosenoyl-CoA  (peroxisome)
   Genes: (ENSCCRG00000010839 or ENSCCRG00000018116) and (ENSCCRG00000019083 or ENSCCRG00000036683) and ENSCCRG00000004975

15. 3-Hydroxyacyl Coenzyme A Dehydrogenase, EC 1.1.1.35, 1.1.1.211
   3(S)-hydroxy-11-cis-eicosenoyl-CoA + NAD+ → 3-oxo-11-cis-eicosenoyl-CoA + H+ + NADH  (peroxisome)
   Genes: ENSCCRG00000044344

16. Acetyl Coenzyme A C-Acyltransferase, EC 2.3.1.16
   3-oxo-11-cis-eicosenoyl-CoA + CoA → acetyl-CoA + oleoyl-CoA  (peroxisome)
   Genes: (ENSCCRG00000012479 or ENSCCRG00000022796 or ENSCCRG00000050749) and ENSCCRG00000044344

17. Acyl Coenzyme A Oxidase, EC 1.3.3.6
   O2 + oleoyl-CoA → H2O2 + trans,cis-octadeca-2,9-dienoyl-CoA  (peroxisome)
   Genes: acox1 or ENSCCRG00000043466

18. Enoyl Coenzyme A Hydratase, EC 4.2.1.17
   H2O + trans,cis-octadeca-2,9-dienoyl-CoA → (S)-3-hydroxyoleyleoyl-CoA  (peroxisome)
   Genes: (ENSCCRG00000010839 or ENSCCRG00000018116) and (ENSCCRG00000019083 or ENSCCRG00000036683) and ENSCCRG00000004975

19. 3-Hydroxyacyl Coenzyme A Dehydrogenase, EC 1.1.1.35, 1.1.1.211
   (S)-3-hydroxyoleyleoyl-CoA + NAD+ → 3-oxooleoyl-CoA + H+ + NADH  (peroxisome)
   Genes: ENSCCRG00000044344

20. Acetyl Coenzyme A C-Acyltransferase, EC 2.3.1.16
   3-oxooleoyl-CoA + CoA → 7-hexadecenoyl-CoA + acetyl-CoA  (peroxisome)
   Genes: (ENSCCRG00000012479 or ENSCCRG00000022796 or ENSCCRG00000050749) and ENSCCRG00000044344

21. Acyl Coenzyme A Oxidase, EC 1.3.3.6
   7-hexadecenoyl-CoA + O2 → H2O2 + trans,cis-hexadeca-2,7-dienoyl-CoA  (peroxisome)
   Genes: acox1 or ENSCCRG00000043466
   Evidence: PMID 1047780, 8973539, 11135616

22. Enoyl Coenzyme A Hydratase, EC 4.2.1.17
   H2O + trans,cis-hexadeca-2,7-dienoyl-CoA → (S)-3-hydroxy-7-hexadecenoyl-CoA  (peroxisome)
   Genes: (ENSCCRG00000010839 or ENSCCRG00000018116) and (ENSCCRG00000019083 or ENSCCRG00000036683) and ENSCCRG00000004975
   Evidence: PMID 9920399, 10407780, 9568246, 7923814

23. 3-Hydroxyacyl Coenzyme A Dehydrogenase, EC 1.1.1.35, 1.1.1.211
   (S)-3-hydroxy-7-hexadecenoyl-CoA + NAD+ → 3-oxo-7-hexadecenoyl-CoA + H+ + NADH  (peroxisome)
   Genes: ENSCCRG00000044344
   Evidence: PMID 7923814, 8319713, 11427448, 9920399

24. Acetyl Coenzyme A C-Acyltransferase, EC 2.3.1.16
   3-oxo-7-hexadecenoyl-CoA + CoA → 5-tetradecenoyl-CoA + acetyl-CoA  (peroxisome)
   Genes: (ENSCCRG00000012479 or ENSCCRG00000022796 or ENSCCRG00000050749) and ENSCCRG00000044344
   Evidence: PMID 7923814, 9920399, 9568246

25. Acyl Coenzyme A Oxidase, EC 1.3.3.6
   5-tetradecenoyl-CoA + O2 → H2O2 + trans,cis-myristo-2,5-dienoyl-CoA  (peroxisome)
   Genes: acox1 or ENSCCRG00000043466
   Evidence: PMID 1047780, 8973539, 11135616

26. Enoyl Coenzyme A Hydratase, EC 4.2.1.17
   H2O + trans,cis-myristo-2,5-dienoyl-CoA → cis-(3S)-hydroxytetradec-5-enoyl-CoA  (peroxisome)
   Genes: (ENSCCRG00000010839 or ENSCCRG00000018116) and (ENSCCRG00000019083 or ENSCCRG00000036683) and ENSCCRG00000004975
   Evidence: PMID 9568246, 7923814, 9920399, 10407780

27. 3-Hydroxyacyl Coenzyme A Dehydrogenase, EC 1.1.1.35, 1.1.1.211
   cis-(3S)-hydroxytetradec-5-enoyl-CoA + NAD+ → 3-oxomyrist-5-enoyl-CoA + H+ + NADH  (peroxisome)
   Genes: ENSCCRG00000044344
   Evidence: PMID 8319713, 11427448, 9920399, 7923814

28. Acetyl Coenzyme A C-Acyltransferase, EC 2.3.1.16
   3-oxomyrist-5-enoyl-CoA + CoA → (3Z)-dodecenoyl-CoA + acetyl-CoA  (peroxisome)
   Genes: (ENSCCRG00000012479 or ENSCCRG00000022796 or ENSCCRG00000050749) and ENSCCRG00000044344
   Evidence: PMID 9920399, 9568246, 7923814

29. HMR_3355, EC 5.3.3.8
   (2E)-dodecenoyl-CoA ⇌ (3Z)-dodecenoyl-CoA  (peroxisome)
   Genes: (ENSCCRG00000010839 or ENSCCRG00000018116) and (ENSCCRG00000019083 or ENSCCRG00000036683) and ENSCCRG00000004975
   Evidence: PMID 8486162

30. HMR_3364, EC 1.3.3.6
   O2 + palmitoleoyl-CoA → H2O2 + trans,cis-hexadeca-2,9-dienoyl-CoA  (peroxisome)
   Genes: acox1 or ENSCCRG00000043466
   Evidence: PMID 1047780, 8973539, 11135616

31. HMR_3365, EC 4.2.1.17
   H2O + trans,cis-hexadeca-2,9-dienoyl-CoA → (S)-3-hydroxypalmitoleoyl-CoA  (peroxisome)
   Genes: (ENSCCRG00000010839 or ENSCCRG00000018116) and (ENSCCRG00000019083 or ENSCCRG00000036683) and ENSCCRG00000004975
   Evidence: PMID 9920399, 10407780, 9568246, 7923814

32. HMR_3367, EC 1.1.1.35, 1.1.1.211
   (S)-3-hydroxypalmitoleoyl-CoA + NAD+ → 3-oxopalmitoleoyl-CoA + H+ + NADH  (peroxisome)
   Genes: ENSCCRG00000044344
   Evidence: PMID 7923814, 8319713, 11427448, 9920399

33. HMR_3368, EC 2.3.1.16
   3-oxopalmitoleoyl-CoA + CoA → (7Z)-tetradecenoyl-CoA + acetyl-CoA  (peroxisome)
   Genes: (ENSCCRG00000012479 or ENSCCRG00000022796 or ENSCCRG00000050749) and ENSCCRG00000044344
   Evidence: PMID 7923814, 9920399, 9568246

34. HMR_3369, EC 1.3.3.6
   (7Z)-tetradecenoyl-CoA + O2 → H2O2 + trans,cis-myristo-2,7-dienoyl-CoA  (peroxisome)
   Genes: acox1 or ENSCCRG00000043466
   Evidence: PMID 1047780, 8973539, 11135616

35. HMR_3370, EC 4.2.1.17
   H2O + trans,cis-myristo-2,7-dienoyl-CoA → cis-(3S)-hydroxytetradec-7-enoyl-CoA  (peroxisome)
   Genes: (ENSCCRG00000010839 or ENSCCRG00000018116) and (ENSCCRG00000019083 or ENSCCRG00000036683) and ENSCCRG00000004975
   Evidence: PMID 9568246, 7923814, 9920399, 10407780

36. HMR_3372, EC 1.1.1.35, 1.1.1.211
   cis-(3S)-hydroxytetradec-7-enoyl-CoA + NAD+ → 3-oxomyrist-7-enoyl-CoA + H+ + NADH  (peroxisome)
   Genes: ENSCCRG00000044344
   Evidence: PMID 8319713, 11427448, 9920399, 7923814

37. HMR_3373, EC 2.3.1.16
   3-oxomyrist-7-enoyl-CoA + CoA → (5Z)-dodecenoyl-CoA + acetyl-CoA  (peroxisome)
   Genes: (ENSCCRG00000012479 or ENSCCRG00000022796 or ENSCCRG00000050749) and ENSCCRG00000044344
   Evidence: PMID 9920399, 9568246, 7923814

38. HMR_3375, EC 5.3.3.8
   (2E)-dodecenoyl-CoA ⇌ (5Z)-dodecenoyl-CoA  (peroxisome)
   Genes: (ENSCCRG00000010839 or ENSCCRG00000018116) and (ENSCCRG00000019083 or ENSCCRG00000036683) and ENSCCRG00000004975

Subsystem: Beta oxidation of unsaturated fatty acids (n-9) (peroxisomal)